MapMan bin: Vesicle trafficking > multi-pathway trafficking regulation > vesicle tethering > TRAPP-II complex-specific components > component TRAPPC13
Species: Arabidopsis thaliana
Database: MapMan bin assignment (MapMan store resource 532)
Identifier: 22.5.2.6.4
Parent bin: Vesicle trafficking > multi-pathway trafficking regulation > vesicle tethering > TRAPP-II complex-specific components

Genes assigned to this bin (1):
- AT2G47960 (trafficking protein particle complex subunit-like protein)
